A KEGG organism pathway
Organism: Geobacillus subterraneus (Prokaryotes > Bacteria > Bacilli > Geobacillus)
Genes are placed on KEGG's reference pathway by orthology. The organism may not use every step.

Reaction sequence 1
(1) 5-Phospho-alpha-D-ribose 1-diphosphate <=> 1-(5-Phospho-D-ribosyl)-ATP. 1-(5-Phospho-D-ribosyl)-ATP + Diphosphate <=> ATP + 5-Phospho-alpha-D-ribose 1-diphosphate (R01071, EC 2.4.2.17). Catalysed by ATP phosphoribosyltransferase: GS3922_00865; ATP phosphoribosyltransferase regulatory subunit: GS3922_00860.
(2) 1-(5-Phospho-D-ribosyl)-ATP => Phosphoribosyl-AMP. 1-(5-Phospho-D-ribosyl)-ATP + H2O <=> Phosphoribosyl-AMP + Diphosphate (R04035, EC 3.6.1.31). Catalysed by phosphoribosyl-AMP cyclohydrolase / phosphoribosyl-ATP pyrophosphohydrolase: GS3922_00895.
(3) Phosphoribosyl-AMP => 5-(5-Phospho-D-ribosylaminoformimino)-1-(5-phosphoribosyl)-imidazole-4-carboxamide. Phosphoribosyl-AMP + H2O <=> 5-(5-Phospho-D-ribosylaminoformimino)-1-(5-phosphoribosyl)-imidazole-4-carboxamide (R04037, EC 3.5.4.19). Catalysed by phosphoribosyl-AMP cyclohydrolase / phosphoribosyl-ATP pyrophosphohydrolase: GS3922_00895.
(4) 5-(5-Phospho-D-ribosylaminoformimino)-1-(5-phosphoribosyl)-imidazole-4-carboxamide <=> N-(5'-Phospho-D-1'-ribulosylformimino)-5-amino-1-(5''-phospho-D-ribosyl)-4-imidazolecarboxamide (R04640, EC 5.3.1.16). Catalysed by phosphoribosylformimino-5-aminoimidazole carboxamide ribotide isomerase: GS3922_00885.
(5) N-(5'-Phospho-D-1'-ribulosylformimino)-5-amino-1-(5''-phospho-D-ribosyl)-4-imidazolecarboxamide => D-erythro-1-(Imidazol-4-yl)glycerol 3-phosphate. N-(5'-Phospho-D-1'-ribulosylformimino)-5-amino-1-(5''-phospho-D-ribosyl)-4-imidazolecarboxamide + L-Glutamine <=> D-erythro-1-(Imidazol-4-yl)glycerol 3-phosphate + 1-(5'-Phosphoribosyl)-5-amino-4-imidazolecarboxamide + L-Glutamate (R04558, EC 4.3.2.10). Catalysed by imidazole glycerol-phosphate synthase subunit HisF: GS3922_00890; imidazole glycerol-phosphate synthase subunit HisH: hisH (GS3922_00880).
(6) D-erythro-1-(Imidazol-4-yl)glycerol 3-phosphate => 3-(Imidazol-4-yl)-2-oxopropyl phosphate. D-erythro-1-(Imidazol-4-yl)glycerol 3-phosphate <=> 3-(Imidazol-4-yl)-2-oxopropyl phosphate + H2O (R03457, EC 4.2.1.19). Catalysed by imidazoleglycerol-phosphate dehydratase: GS3922_00875.
(7) 3-(Imidazol-4-yl)-2-oxopropyl phosphate <=> L-Histidinol phosphate. L-Histidinol phosphate + 2-Oxoglutarate <=> 3-(Imidazol-4-yl)-2-oxopropyl phosphate + L-Glutamate (R03243, EC 2.6.1.9). Catalysed by histidinol-phosphate aminotransferase: GS3922_05055.
(8) L-Histidinol phosphate => L-Histidinol. L-Histidinol phosphate + H2O <=> L-Histidinol + Orthophosphate (R03013, EC 3.1.3.15). Catalysed by histidinol-phosphatase (PHP family): GS3922_02255, GS3922_04795.
(9) L-Histidinol => L-Histidinal. L-Histidinol + NAD+ <=> L-Histidinal + NADH + H+ (R03012, EC 1.1.1.23). Catalysed by histidinol dehydrogenase: GS3922_00870.
(10) L-Histidinal => L-Histidine. L-Histidinal + H2O + NAD+ <=> L-Histidine + NADH + H+ (R01163, EC 1.1.1.23). Catalysed by histidinol dehydrogenase: GS3922_00870.

Reaction sequence 2 (genes listed for only part of it)
(1) L-Histidine => Urocanate. L-Histidine <=> Urocanate + Ammonia (R01168, EC 4.3.1.3). Catalysed by histidine ammonia-lyase: GS3922_13715.
(2) Urocanate => 4-Imidazolone-5-propanoate. 4-Imidazolone-5-propanoate <=> Urocanate + H2O (R02914, EC 4.2.1.49). Catalysed by urocanate hydratase: GS3922_09680.
(3) 4-Imidazolone-5-propanoate => N-Formimino-L-glutamate. 4-Imidazolone-5-propanoate + H2O <=> N-Formimino-L-glutamate (R02288, EC 3.5.2.7). Catalysed by imidazolonepropionase: GS3922_09675.
(4) N-Formimino-L-glutamate => N-Formyl-L-glutamate. Reaction R02286. No gene is listed for this step.
(5) N-Formyl-L-glutamate => L-Glutamate. Reaction R00525. No gene is listed for this step.
- Alternative to steps 4-5: N-Formimino-L-glutamate => L-Glutamate. N-Formimino-L-glutamate + H2O <=> L-Glutamate + Formamide (R02285, EC 3.5.3.8). Catalysed by formiminoglutamase: GS3922_09690.

Further reactions
- Imidazole-4-acetaldehyde => Imidazole-4-acetate. Imidazole-4-acetaldehyde + NAD+ + H2O <=> Imidazole-4-acetate + NADH + H+ (R04065, EC 1.2.1.3). Catalysed by aldehyde dehydrogenase (NAD+): GS3922_14685.
- N-Methylhistamine => Methylimidazole acetaldehyde. N-Methylhistamine + H2O + Oxygen <=> Methylimidazole acetaldehyde + Ammonia + Hydrogen peroxide (R04674, EC 1.4.3.4). Catalysed by monoamine oxidase: GS3922_14215.

This pathway is Histidine metabolism - Geobacillus subterraneus.
KEGG pathway gsr00340
Class: Metabolism > Amino acid metabolism

Modules complete in this genome
- Histidine biosynthesis, PRPP => histidine (M00026)
- Histidine degradation, histidine => N-formiminoglutamate => glutamate (M00045)
